Campylobacter coli P4581

Carbohydrate-active enzymes of this genome, by CAZy family (locus or protein name [GenBank protein]).
Taxonomy ID: 195
Lineage: cellular organisms; Bacteria; Pseudomonadati; Campylobacterota; Epsilonproteobacteria; Campylobacterales; Campylobacteraceae; Campylobacter
Glycoside Hydrolases (GH) in 3 proteins; GlycosylTransferases (GT) in 20 proteins; Carbohydrate Esterases (CE) in 1 proteins; Carbohydrate-Binding Modules (CBM) in 1 proteins

GH23
  HK939_004990 [UEZ84728.1]
GH23+CBM50
  HK939_005845 [UEZ83360.1]
GH73
  HK939_001280 [UEZ84137.1]
GT2
  HK939_003555 [UEZ84553.1]
  HK939_003515 [UEZ84546.1]
GT4
  HK939_003550 [UEZ84552.1]
  HK939_003560 [UEZ84554.1]
  HK939_003570 (PglA) [UEZ84556.1]
GT9
  HK939_003530 (WaaC) [UEZ84548.1]
  HK939_003470 (WaaF) [UEZ84540.1]
GT19
  HK939_007580 (LpxB) [UEZ83679.1]
GT28
  HK939_004010 (MurG) [UEZ84638.1]
GT30
  HK939_005615 (WaaA) [UEZ83318.1]
GT32
  HK939_003510 [UEZ84545.1]
GT42
  HK939_003500 [UEZ84544.1]
GT51
  HK939_006415 [UEZ83468.1]
  HK939_007940 (PbpC) [UEZ83747.1]
GT66
  HK939_003565 [UEZ84555.1]
GT107+GT107
  HK939_001755 [UEZ84225.1]
GT119
  HK939_006165 [UEZ83422.1]
  HK939_004015 (FtsW) [UEZ84639.1]
GTnc
  HK939_001705 [UEZ84218.1]
  HK939_002240 (PseG) [UEZ84310.1]
CE11
  HK939_008325 (LpxC) [UEZ83816.1]